# Starch and sucrose metabolism - Candidatus Velamenicoccus archaeovorus
KEGG pathway vai00500
Organism: Candidatus Velamenicoccus archaeovorus (Prokaryotes > Bacteria > Omnitrophota > Velamenicoccus)
Genes are placed on KEGG's reference pathway by orthology. The organism may not use every step.
Only part of this genome's gene assignments is listed here.
Class: Metabolism > Carbohydrate metabolism

Glycogen biosynthesis, glucose-1P => glycogen/starch (module M00854, complete in this genome)
1) D-Glucose 1-phosphate => UDP-glucose. Reaction R00289.
2) UDP-glucose => Amylose. Reaction R00292.
3) From the substrate of step 1: D-Glucose 1-phosphate => ADP-glucose. ATP + D-Glucose 1-phosphate <=> Diphosphate + ADP-glucose (R00948, EC 2.7.7.27). Catalysed by glucose-1-phosphate adenylyltransferase: BU251_04035, BU251_06835.
4) ADP-glucose => Amylose. ADP-glucose + Amylose <=> ADP + Amylose (R02421, EC 2.4.1.21). Catalysed by starch synthase: BU251_01305.
5) Amylose <=> Starch (R02110, EC 2.4.1.18). Catalysed by 1,4-alpha-glucan branching enzyme: BU251_01130.

Further reactions
- Starch => D-Glucose 1-phosphate. Starch + Orthophosphate <=> Amylose + D-Glucose 1-phosphate (R02111, EC 2.4.1.1). Catalysed by glycogen phosphorylase: BU251_02170; 4-alpha-glucanotransferase: BU251_04235.
- D-Glucose 1-phosphate => CDP-glucose. CTP + D-Glucose 1-phosphate <=> Diphosphate + CDP-glucose (R00956, EC 2.7.7.33). Catalysed by glucose-1-phosphate cytidylyltransferase: BU251_04380.
- D-Glucose => D-Glucose 6-phosphate. ATP + D-Glucose <=> ADP + D-Glucose 6-phosphate (R00299, EC 2.7.1.2). Catalysed by glucokinase: BU251_02980.
- D-Glucose + ADP-glucose => alpha,alpha-Trehalose. ADP-glucose + D-Glucose <=> alpha,alpha-Trehalose + ADP (R08946, EC 2.4.1.245). Catalysed by trehalose synthase: BU251_03530.
- D-Glucose + UDP-glucose => alpha,alpha-Trehalose. UDP-glucose + D-Glucose <=> alpha,alpha-Trehalose + UDP (R11306, EC 2.4.1.245). Catalysed by trehalose synthase: BU251_03530.
- D-Glucose 6-phosphate <=> D-Fructose 6-phosphate (R00771, EC 5.3.1.9). Catalysed by glucose-6-phosphate isomerase: BU251_06840.
- UDP-glucose + D-Glucose 6-phosphate => alpha,alpha'-Trehalose 6-phosphate. UDP-glucose + alpha-D-Glucose 6-phosphate <=> UDP + alpha,alpha'-Trehalose 6-phosphate (R02737, EC 2.4.1.15). Catalysed by trehalose 6-phosphate synthase/phosphatase: BU251_03545.
- alpha,alpha'-Trehalose 6-phosphate => alpha,alpha-Trehalose. alpha,alpha'-Trehalose 6-phosphate + H2O <=> alpha,alpha-Trehalose + Orthophosphate (R02778, EC 3.1.3.12). Catalysed by trehalose 6-phosphate phosphatase: BU251_03540; trehalose 6-phosphate synthase/phosphatase: BU251_03545.
- Cellobiose => D-Glucose. Cellobiose + H2O <=> 2 D-Glucose (R00306, EC 3.2.1.21). Catalysed by beta-glucosidase: BU251_06515.
- Cellobiose => D-Glucose 1-phosphate + D-Glucose. Cellobiose + Orthophosphate <=> D-Glucose 1-phosphate + D-Glucose (R00952, EC 2.4.1.20). Catalysed by cellobiose phosphorylase: BU251_00185.
- Cellodextrin => Cellobiose + D-Glucose. Cellodextrin + (n-2) H2O <=> (n-2) D-Glucose + Cellobiose (R02887, EC 3.2.1.21). Catalysed by beta-glucosidase: BU251_06515.
- Maltose => D-Glucose + Amylose. Amylose + n D-Glucose <=> n Maltose (R05196, EC 2.4.1.25). Catalysed by 4-alpha-glucanotransferase: BU251_04235.
- beta-D-Glucoside => D-Glucose. beta-D-Glucoside + H2O <=> D-Glucose + ROH (R03527, EC 3.2.1.21). Catalysed by beta-glucosidase: BU251_06515.

Modules complete in this genome
- Glycogen biosynthesis, glucose-1P => glycogen/starch (M00854)
